Protein lipoylation via endogenous pathway in Aquimarina atlantica

Class: Protein modification. Proteins placed by automatic annotation (unreviewed entries).

Sub-pathway: protein N(6)-(lipoyl)lysine from octanoyl-[acyl-carrier-protein]
Step 1 of 2: lipoyl(octanoyl) transferase (EC 2.3.1.181). Genes: lipB (ATO12_17965, A0A023BV56)
  octanoyl-[ACP] + L-lysyl-[protein] = N(6)-octanoyl-L-lysyl-[protein] + holo-[ACP] + H(+) [RHEA:17665]
Step 2 of 2: lipoyl synthase (EC 2.8.1.8). Genes: lipA (ATO12_21780, A0A023BS22)
  [[Fe-S] cluster scaffold protein carrying a second [4Fe-4S](2+) cluster] + N(6)-octanoyl-L-lysyl-[protein] + 2 oxidized [2Fe-2S]-[ferredoxin] + 2 S-adenosyl-L-methionine + 4 H(+) = [[Fe-S] cluster scaffold protein] + N(6)-[(R)-dihydrolipoyl]-L-lysyl-[protein] + 4 Fe(3+) + 2 hydrogen sulfide + 2 5'-deoxyadenosine + 2 L-methionine + 2 reduced [2Fe-2S]-[ferredoxin] [RHEA:16585]
